Organism: Chenopodium quinoa
Source: MapMan bin assignment (PLAZA 5.0)

Genes assigned to this bin (4):
- AUR62017160
- AUR62035644
- LOC110729370 (fructose-bisphosphate aldolase, cytoplasmic isozyme)
- LOC110709420 (fructose-bisphosphate aldolase, cytoplasmic isozyme-like)

MapMan bin: Cellular respiration > glycolysis > cytosolic glycolysis > fructose-bisphosphate aldolase (FBA)
Identifier: 2.1.1.2
Parent bin: Cellular respiration > glycolysis > cytosolic glycolysis
